Starch and sucrose metabolism - Pseudomonas chlororaphis PA23
KEGG pathway pch00500
Organism: Pseudomonas chlororaphis PA23 (Prokaryotes > Bacteria > other Gammaproteobacteria > Pseudomonas)
Derived from the reference map by orthology, which does not show that the pathway is active here.
Class: Metabolism > Carbohydrate metabolism

Trehalose biosynthesis, D-glucose-1P => trehalose (module M00565, partly present)
1. D-Glucose 1-phosphate => ADP-glucose. Reaction R00948. No gene is listed for this step.
2. ADP-glucose => Amylose. ADP-glucose + Amylose <=> ADP + Amylose (R02421, EC 2.4.1.21). Catalysed by starch synthase: EY04_13640.
3. Amylose <=> Starch (R02110, EC 2.4.1.18). Catalysed by 1,4-alpha-glucan branching enzyme: EY04_13565.
4. Starch => Maltodextrin. Starch + n H2O <=> (n+1) Maltodextrin (R11261, EC 3.2.1.68). Catalysed by isoamylase: EY04_13615.
5. Maltodextrin <=> 1-alpha-D-[(1->4)-alpha-D-Glucosyl](n-1)-alpha-D-glucopyranoside (R01824, EC 5.4.99.15). Catalysed by (1->4)-alpha-D-glucan 1-alpha-D-glucosylmutase: EY04_13625.
6. 1-alpha-D-[(1->4)-alpha-D-Glucosyl](n-1)-alpha-D-glucopyranoside => alpha,alpha-Trehalose. 1-alpha-D-[(1->4)-alpha-D-Glucosyl](n-1)-alpha-D-glucopyranoside + H2O <=> alpha,alpha-Trehalose + Maltodextrin (R11256, EC 3.2.1.141). Catalysed by maltooligosyltrehalose trehalohydrolase: EY04_13635.

Glycogen degradation, glycogen => glucose-6P (module M00855, partly present)
1. Starch => D-Glucose 1-phosphate. Starch + Orthophosphate <=> Amylose + D-Glucose 1-phosphate (R02111, EC 2.4.1.1). Catalysed by glycogen phosphorylase: EY04_01320; 4-alpha-glucanotransferase: EY04_13630.
2. D-Glucose 1-phosphate <=> D-Glucose 6-phosphate (R08639, EC 5.4.2.2). Catalysed by phosphoglucomutase: EY04_16230; phosphomannomutase / phosphoglucomutase: EY04_30355.

Further reactions
  D-Glucose 1-phosphate => UDP-glucose. UTP + D-Glucose 1-phosphate <=> Diphosphate + UDP-glucose (R00289, EC 2.7.7.9). Catalysed by UTP--glucose-1-phosphate uridylyltransferase: EY04_16885.
  D-Glucose 1-phosphate => CDP-glucose. CTP + D-Glucose 1-phosphate <=> Diphosphate + CDP-glucose (R00956, EC 2.7.7.33). Catalysed by glucose-1-phosphate cytidylyltransferase: EY04_07610.
  D-Glucose => D-Glucose 6-phosphate. ATP + D-Glucose <=> ADP + D-Glucose 6-phosphate (R00299, EC 2.7.1.2). Catalysed by glucokinase: EY04_23425.
  D-Glucose 6-phosphate <=> D-Fructose 6-phosphate (R00771, EC 5.3.1.9). Catalysed by glucose-6-phosphate isomerase: EY04_26755.
  alpha,alpha'-Trehalose 6-phosphate => D-Glucose + D-Glucose 6-phosphate. H2O + alpha,alpha'-Trehalose 6-phosphate <=> D-Glucose + D-Glucose 6-phosphate (R00837, EC 3.2.1.93). Catalysed by trehalose-6-phosphate hydrolase: EY04_25120.
  alpha,alpha-Trehalose => alpha,alpha'-Trehalose 6-phosphate. alpha,alpha-Trehalose + Protein N(pi)-phospho-L-histidine <=> alpha,alpha'-Trehalose 6-phosphate + Protein histidine (R02780, EC 2.7.1.201). Catalysed by trehalose PTS system EIIBC or EIIBCA component: EY04_25125.
  alpha-Maltose 1-phosphate => Amylose. alpha-Maltose 1-phosphate + Amylose(n) <=> Orthophosphate + Amylose(n+2) (R09994, EC 2.4.99.16). Catalysed by starch synthase (maltosyl-transferring): EY04_13555.
  Cellobiose => D-Glucose. Cellobiose + H2O <=> 2 D-Glucose (R00306, EC 3.2.1.21). Catalysed by beta-glucosidase: EY04_06195.
  Cellodextrin => Cellobiose + D-Glucose. Cellodextrin + (n-2) H2O <=> (n-2) D-Glucose + Cellobiose (R02887, EC 3.2.1.21). Catalysed by beta-glucosidase: EY04_06195.
  Starch <=> Dextrin + Maltose (R02112, EC 3.2.1.1). Catalysed by maltose alpha-D-glucosyltransferase / alpha-amylase: EY04_13560.
  Maltose <=> alpha,alpha-Trehalose (R01557, EC 5.4.99.16). Catalysed by maltose alpha-D-glucosyltransferase / alpha-amylase: EY04_13560.
  Maltose => D-Glucose + Amylose. Amylose + n D-Glucose <=> n Maltose (R05196, EC 2.4.1.25). Catalysed by 4-alpha-glucanotransferase: EY04_13630.
  Maltodextrin => Maltose. Maltodextrin + H2O <=> Maltose (R11262, EC 3.2.1.1). Catalysed by maltose alpha-D-glucosyltransferase / alpha-amylase: EY04_13560.
  D-Fructose => D-Fructose 6-phosphate. ATP + D-Fructose <=> ADP + D-Fructose 6-phosphate (R00760, EC 2.7.1.4). Catalysed by fructokinase: EY04_14270.
  Sucrose => Levan + D-Glucose. D-Glucose + Levan <=> Sucrose + Levan (R05140, EC 2.4.1.10). Catalysed by levansucrase: EY04_25410.
  beta-D-Glucoside => D-Glucose. beta-D-Glucoside + H2O <=> D-Glucose + ROH (R03527, EC 3.2.1.21). Catalysed by beta-glucosidase: EY04_06195.
